Pectin degradation in Fusarium langsethiae

Class: Glycan metabolism. Proteins placed by automatic annotation (unreviewed entries).

Sub-pathway: 2-dehydro-3-deoxy-D-gluconate from pectin
Step 1 of 5: pectinesterase (EC 3.1.1.11). Genes: FLAG1_08372 (A0A0N0DCW1), FLAG1_08092 (A0A0N0V5Z8)
  [(1->4)-alpha-D-galacturonosyl methyl ester](n) + n H2O = [(1->4)-alpha-D-galacturonosyl](n) + n methanol + n H(+) [RHEA:22380]

Not placed at a step:
Other members. Genes: FLAG1_06752 (A0A0M9EUU1)
